glucosinolate biosynthesis from pentahomomethionine

Organism: Zea mays CML228
Source: MaizeGDB_E2P2_CML228 E2P2 pathway table (computationally predicted pathway/genome database)

Identifier: PWYQT-4474
Pathway class: Glucosinolate Biosynthesis
Linked pathways: 9-(methylsulfanyl)-2-oxononanoate -> aliphatic glucosinolate biosynthesis, side chain elongation cycle
Evidence in the reference record: experimental
References: PMID 19483696, 20303821, 18799661

Summary (from the reference record of this pathway):
Glucosinolates are nitrogen and sulfur containing secondary metabolites found mainly in the order Capparales, which includes crop plants such as oilseed rape, and the model plant Arabidopsis of the Brassicaceae family. Glucosinolates play an important role in plant defense. They also give the typical sharp taste and odor to many members of the Brassicaceae family such as mustard. Glucosinolates are derived from amino acids including methionine, phenylalanine and tyrosine, or tryptophan and are grouped into aliphatic, aromatic, and indolic glucosinolates, respectively. Most of our knowledge on glucosinolate metabolism came from studies in Arabidopsis. Arabidopsis accumulates over 30 different glucosinolates, of which the majority are aliphatic glucosinolates derived from chain elongated methionine (range from homomethionine to hexahomomethionine) (compare aliphatic glucosinolate biosynthesis, side chain elongation cycle). The profile of these glucosinolates varies a lot among Arabidopsis ecotypes, a result of allelic variation of the genes involved in glucosinolate biosynthesis. The conversion of aldoxime to thiohydroximate in glucosinolate biosynthesis involves the incorporation of reduced sulfur. Cysteine was previously suggested to be the sulfur-donor. Recent evidence indicates, however, glutathione is more likely to be the sulfur-donating molecule [PMID 19483696].

Steps:
1. L-pentahomomethionine + 2 dioxygen + 2 reduced [NADPH-hemoprotein reductase] => (E)-8-(methylthio)octanaldoxime + CO2 + 3 H2O + 2 oxidized [NADPH-hemoprotein reductase] (EC 1.14.14; RXNQT-4312)
   no enzyme is linked to this step in the database
2. (E)-8-(methylthio)octanaldoxime + dioxygen + a reduced [NADPH-hemoprotein reductase] => 1-aci-nitro-8-(methylsulfanyl)octane + H2O + an oxidized [NADPH-hemoprotein reductase] (RXN-11418)
   no enzyme is linked to this step in the database
3. 1-aci-nitro-8-(methylsulfanyl)octane + glutathione => (E)-1-(glutathion-S-yl)-N-hydroxy-ω-(methylsulfanyl)octan-1-imine + H2O (RXN-11426; spontaneous)
4. (E)-1-(glutathion-S-yl)-N-hydroxy-ω-(methylsulfanyl)octan-1-imine + H2O => (E)-1-(L-cysteinylglycin-S-yl)-N-hydroxy-ω-(methylsulfanyl)octan-1-imine + L-glutamate (EC 3.4.19.16; RXN-11434)
   enzyme: glucosinolate gamma-glutamyl hydrolase, encoded by Zm00022ab053910, Zm00022ab100570, Zm00022ab189480, Zm00022ab209280, Zm00022ab219790
5. (E)-1-(L-cysteinylglycin-S-yl)-N-hydroxy-ω-(methylsulfanyl)octan-1-imine + H2O => 8-(methylthio)octyl-thiohydroximate + L-seryl-glycine (EC 4.4.1; RXN-11442)
   no enzyme is linked to this step in the database
6. UDP-α-D-glucose + 8-(methylthio)octyl-thiohydroximate => H+ + 7-(methylthio)heptyldesulfoglucosinolate + UDP (EC 2.4.1.195; RXNQT-4327)
   no enzyme is linked to this step in the database
7. 7-(methylthio)heptyldesulfoglucosinolate + 3'-phosphoadenylyl-sulfate => adenosine 3',5'-bisphosphate + H+ + 7-(methylthio)heptyl-glucosinolate (EC 2.8.2; RXNQT-4332)
   enzyme: enzyme, encoded by Zm00022ab053630
8. 7-(methylthio)heptyl-glucosinolate + dioxygen + NADPH + H+ => 7-(methylsulfinyl)heptyl-glucosinolate + H2O + NADP+ (EC 1.14.13.237; RXNQT-4337)
   enzyme: aliphatic glucosinolate S-oxygenase, encoded by Zm00022ab000620, Zm00022ab022820

Genes (8): Zm00022ab053910, Zm00022ab100570, Zm00022ab189480, Zm00022ab209280, Zm00022ab219790, Zm00022ab053630, Zm00022ab000620, Zm00022ab022820
